# Biosynthesis of various plant secondary metabolites - Tolumonas auensis
KEGG pathway tau00999
Organism: Tolumonas auensis (Prokaryotes > Bacteria > other Gammaproteobacteria > Tolumonas)
Genes are placed on KEGG's reference pathway by orthology. The organism may not use every step.
Class: Metabolism > Biosynthesis of other secondary metabolites

Reactions:
L-Methionine => S-Adenosyl-L-methionine. Orthophosphate + Diphosphate + S-Adenosyl-L-methionine <=> ATP + L-Methionine + H2O (R00177, EC 2.5.1.6). Catalysed by S-adenosylmethionine synthetase: Tola_1255.
cis-beta-D-Glucosyl-2-hydroxycinnamate => cis-2-Hydroxycinnamate. cis-beta-D-Glucosyl-2-hydroxycinnamate + H2O <=> cis-2-Hydroxycinnamate + D-Glucose (R04998, EC 3.2.1.21). Catalysed by beta-glucosidase: Tola_1517, Tola_1809.
